Carbohydrate metabolism > fermentation
Beta vulgaris, MapMan bin assignment (PLAZA 5.0)

Identifier: 3.11
Parent bin: Carbohydrate metabolism
Child terms with annotated genes: Carbohydrate metabolism > fermentation > acetic acid biosynthesis (8); Carbohydrate metabolism > fermentation > lactic acid fermentation (1)

Carbohydrate metabolism > fermentation > acetic acid biosynthesis (8):
EL10Ac1g01471, EL10Ac5g10783, EL10Ac5g12525, EL10Ac6g13659, EL10Ac6g13660, EL10Ac6g13661, EL10Ac7g17802, EL10Ac8g20497

Carbohydrate metabolism > fermentation > lactic acid fermentation (1):
EL10Ac5g13048
